Oxidative phosphorylation in Symbiobacterium thermophilum IAM 14863

Class: Energy metabolism. Proteins placed by automatic annotation (unreviewed entries).

Member: cytochrome-c oxidase (EC 7.1.1.9). Genes: STH2097 (Q67ML1)
  4 Fe(II)-[cytochrome c] + O2 + 8 H(+)(in) = 4 Fe(III)-[cytochrome c] + 2 H2O + 4 H(+)(out) [RHEA:11436]
